Gut microbiome atlas model msp_1732: Cyanoamino acid metabolism
Organism: unclassified Prevotella (metagenomic species pangenome msp_1732)
5 reactions.
The model file names no subsystems; reactions are grouped by the subsystem or pathway that their identifiers have in BiGG, VMH, KEGG or MetaCyc, so a group may be only a fragment of its pathway.

1. gamma-Amino-gamma-cyanobutanoate aminohydrolase (rxn01377), EC 3.5.5.1
   NH3 + L-Glutamate -> 2 H2O + H+ + 4-Amino-4-cyanobutanoic acid  (cytosol)

2. amygdalin beta-glucosidase (rxn02139), EC 3.2.1.117
   H2O + (R)-Amygdalin -> D-Glucose + (R)-Prunasin  (cytosol)

3. (R)-Prunasin beta-D-glucohydrolase (rxn01860), EC 3.2.1.118
   H2O + (R)-Prunasin -> D-Glucose + Mandelonitrile  (cytosol)

4. alpha-Aminopropiononitrile aminohydrolase (rxn02525), EC 3.5.5.1
   NH3 + Alanine -> 2 H2O + H+ + alpha-Aminopropiononitrile  (cytosol)

5. nitrilase (rxn09519), EC 3.5.5.1
   NH3 + L-Alanine -> 2 H2O + H+ + alpha-Aminopropiononitrile  (cytosol)